# Protein homeostasis > ubiquitin-proteasome system > ubiquitin-fold protein conjugation > Cullin-based ubiquitylation complexes > CUL4-DDB1 E3 ubiquitin ligase complexes > COP10-DET1 module

Organism: Magnolia biondii
Source: MapMan bin assignment (PLAZA 5.0)

Protein homeostasis > ubiquitin-proteasome system > ubiquitin-fold protein conjugation > Cullin-based ubiquitylation complexes > CUL4-DDB1 E3 ubiquitin ligase complexes > COP10-DET1 module > regulator component DET1 (1):
MBI11_g43687_MAGBIO

Identifier: 19.2.2.8.3.3
Parent bin: Protein homeostasis > ubiquitin-proteasome system > ubiquitin-fold protein conjugation > Cullin-based ubiquitylation complexes > CUL4-DDB1 E3 ubiquitin ligase complexes
Child terms with annotated genes: Protein homeostasis > ubiquitin-proteasome system > ubiquitin-fold protein conjugation > Cullin-based ubiquitylation complexes > CUL4-DDB1 E3 ubiquitin ligase complexes > COP10-DET1 module > regulator component DET1 (1)
